TYR: predicted functional interactions
Reactome functional interaction network. Organism: Homo sapiens.

- TYR has a predicted functional interaction (classifier score) with MITF (0.89), TYRP1 (0.93).